Organism: Zoysia japonica ssp. nagirizaki
Source: MapMan bin assignment (PLAZA 5.0)

Genes assigned to this bin (164):
Zjn_sc00011.1.g08380.1.am.mk, Zjn_sc00004.1.g00810.1.sm.mk, Zjn_sc00026.1.g02510.1.am.mk, Zjn_sc00016.1.g05900.1.sm.mkhc, Zjn_sc00016.1.g00500.1.am.mk, Zjn_sc00007.1.g04290.1.sm.mkhc, Zjn_sc00144.1.g00230.1.am.mk, Zjn_sc00043.1.g03240.1.am.mk, Zjn_sc00044.1.g02960.1.am.mk, Zjn_sc00023.1.g01790.1.am.mkhc, Zjn_sc00086.1.g02450.1.am.mk, Zjn_sc00029.1.g03560.1.am.mk, Zjn_sc00014.1.g02400.1.sm.mk, Zjn_sc00011.1.g02010.1.am.mk, Zjn_sc00066.1.g02470.1.sm.mk, Zjn_sc00004.1.g05440.1.am.mk, Zjn_sc00002.1.g14740.1.am.mk, Zjn_sc00002.1.g06060.1.sm.mkhc, Zjn_sc00018.1.g05000.1.sm.mk, Zjn_sc00022.1.g00800.1.am.mk, Zjn_sc00050.1.g01030.1.am.mk, Zjn_sc00106.1.g00490.1.am.mk, Zjn_sc00067.1.g01390.1.am.mk, Zjn_sc00025.1.g02700.1.am.mk, Zjn_sc00028.1.g01300.1.am.mk,
Zjn_sc00065.1.g01580.1.am.mk, Zjn_sc00078.1.g00710.1.am.mk, Zjn_sc00007.1.g12210.1.am.mk, Zjn_sc00022.1.g07570.1.sm.mkhc, Zjn_sc00091.1.g01090.1.am.mk, Zjn_sc00173.1.g00140.1.am.mk, Zjn_sc00056.1.g03330.1.am.mk, Zjn_sc00012.1.g02730.1.am.mk, Zjn_sc00017.1.g02310.1.am.mk, Zjn_sc00069.1.g00840.1.am.mk, Zjn_sc00003.1.g03550.1.am.mk, Zjn_sc00209.1.g00260.1.am.mk, Zjn_sc00040.1.g05800.1.sm.mk, Zjn_sc00016.1.g07000.1.am.mkhc, Zjn_sc00004.1.g08810.1.sm.mkhc, Zjn_sc00004.1.g08840.1.am.mk, Zjn_sc00011.1.g00770.1.am.mk, Zjn_sc00022.1.g02250.1.sm.mk, Zjn_sc00004.1.g04060.1.am.mk, Zjn_sc00015.1.g07420.1.am.mk, Zjn_sc00014.1.g05820.1.sm.mkhc, Zjn_sc00084.1.g00700.1.am.mk, Zjn_sc00009.1.g06130.1.sm.mk, Zjn_sc00002.1.g00130.1.sm.mk, Zjn_sc00029.1.g04470.1.sm.mk,
Zjn_sc00017.1.g00140.1.sm.mkhc, Zjn_sc00005.1.g05020.1.sm.mk, Zjn_sc00005.1.g05010.1.am.mk, Zjn_sc00044.1.g05130.1.sm.mkhc, Zjn_sc00155.1.g00560.1.am.mk, Zjn_sc00027.1.g02990.1.am.mk, Zjn_sc00039.1.g03430.1.am.mk, Zjn_sc00008.1.g02420.1.am.mk, Zjn_sc00110.1.g00870.1.am.mk, Zjn_sc00004.1.g04040.1.am.mk, Zjn_sc00024.1.g00270.1.am.mkhc, Zjn_sc00015.1.g01190.1.sm.mk, Zjn_sc00009.1.g08920.1.am.mk, Zjn_sc00013.1.g05680.1.sm.mkhc, Zjn_sc00088.1.g00370.1.am.mk, Zjn_sc00167.1.g00240.1.sm.mk, Zjn_sc00038.1.g02700.1.sm.mk, Zjn_sc00016.1.g05080.1.sm.mkhc, Zjn_sc00056.1.g00070.1.sm.mk, Zjn_sc00028.1.g01290.1.am.mkhc, Zjn_sc00044.1.g02640.1.sm.mkhc, Zjn_sc00069.1.g02050.1.am.mk, Zjn_sc00016.1.g04710.1.sm.mk, Zjn_sc00040.1.g02970.1.sm.mk, Zjn_sc00056.1.g03370.1.am.mk,
Zjn_sc00011.1.g00300.1.sm.mkhc, Zjn_sc00004.1.g06500.1.sm.mkhc, Zjn_sc00015.1.g01890.1.am.mk, Zjn_sc00015.1.g01680.1.am.mk, Zjn_sc00084.1.g00120.1.sm.mk, Zjn_sc00067.1.g00260.1.am.mk, Zjn_sc00016.1.g01920.1.sm.mkhc, Zjn_sc00011.1.g07170.1.sm.mkhc, Zjn_sc00128.1.g01020.1.sm.mk, Zjn_sc00005.1.g02290.1.sm.mk, Zjn_sc00013.1.g02540.1.am.mk, Zjn_sc00001.1.g02990.1.am.mk, Zjn_sc00069.1.g00130.1.sm.mk, Zjn_sc00038.1.g02270.1.am.mk, Zjn_sc00209.1.g00230.1.sm.mk, Zjn_sc00049.1.g03240.1.am.mk, Zjn_sc00011.1.g08620.1.am.mk, Zjn_sc00122.1.g00290.1.am.mk, Zjn_sc00140.1.g00560.1.sm.mk, Zjn_sc00007.1.g11070.1.sm.mkhc, Zjn_sc00056.1.g04190.1.am.mk, Zjn_sc00127.1.g00480.1.am.mk, Zjn_sc00091.1.g01660.1.am.mkhc, Zjn_sc00017.1.g07160.1.sm.mkhc, Zjn_sc00003.1.g12790.1.am.mk,
Zjn_sc00060.1.g01210.1.am.mk, Zjn_sc00026.1.g01970.1.sm.mk, Zjn_sc00045.1.g02180.1.sm.mk, Zjn_sc00020.1.g05140.1.sm.mkhc, Zjn_sc00019.1.g00260.1.am.mk, Zjn_sc00141.1.g00830.1.am.mkhc, Zjn_sc00007.1.g12000.1.am.mk, Zjn_sc00133.1.g00850.1.am.mk, Zjn_sc00092.1.g01310.1.am.mk, Zjn_sc00128.1.g00740.1.am.mkhc, Zjn_sc00018.1.g07120.1.am.mk, Zjn_sc00020.1.g00080.1.sm.mk, Zjn_sc00050.1.g00570.1.sm.mkhc, Zjn_sc00038.1.g02450.1.sm.mkhc, Zjn_sc00022.1.g04650.1.sm.mk, Zjn_sc00021.1.g00520.1.am.mk, Zjn_sc05675.1.g00010.1.sm.mk, Zjn_sc00023.1.g01860.1.sm.mkhc, Zjn_sc00002.1.g03570.1.sm.mkhc, Zjn_sc00010.1.g01550.1.am.mk, Zjn_sc00011.1.g00990.1.am.mk, Zjn_sc00040.1.g05390.1.sm.mk, Zjn_sc02821.1.g00010.1.sm.mk, Zjn_sc00004.1.g04500.1.sm.mkhc, Zjn_sc00113.1.g00470.1.am.mk,
Zjn_sc00029.1.g02540.1.am.mk, Zjn_sc00034.1.g05530.1.am.mk, Zjn_sc00736.1.g00010.1.sm.mkhc, Zjn_sc00001.1.g09400.1.sm.mk, Zjn_sc00129.1.g00470.1.sm.mk, Zjn_sc00025.1.g04150.1.sm.mk, Zjn_sc00005.1.g02550.1.am.mk, Zjn_sc00093.1.g00680.1.am.mk, Zjn_sc00003.1.g02370.1.sm.mkhc, Zjn_sc00017.1.g00420.1.am.mk, Zjn_sc00003.1.g03070.1.am.mk, Zjn_sc00008.1.g05810.1.sm.mkhc, Zjn_sc00027.1.g02360.1.sm.mkhc, Zjn_sc00043.1.g02810.1.am.mk, Zjn_sc00007.1.g02620.1.sm.mkhc, Zjn_sc00011.1.g01400.1.sm.mk, Zjn_sc00063.1.g02260.1.am.mk, Zjn_sc00011.1.g05220.1.am.mk, Zjn_sc00031.1.g02610.1.sm.mk, Zjn_sc00008.1.g04190.1.am.mkhc, Zjn_sc00028.1.g03480.1.am.mk, Zjn_sc00056.1.g01910.1.am.mk, Zjn_sc00180.1.g00250.1.sm.mk, Zjn_sc00002.1.g00360.1.am.mk, Zjn_sc00071.1.g01990.1.sm.mk,
Zjn_sc00089.1.g00380.1.am.mk, Zjn_sc00094.1.g01160.1.am.mk, Zjn_sc00098.1.g00680.1.am.mk, Zjn_sc00009.1.g04980.1.sm.mkhc, Zjn_sc00043.1.g00110.1.am.mk, Zjn_sc00007.1.g05790.1.am.mk, Zjn_sc00056.1.g02420.1.am.mk, Zjn_sc00002.1.g04260.1.am.mk, Zjn_sc00026.1.g02530.1.am.mk, Zjn_sc00122.1.g00580.1.sm.mkhc, Zjn_sc00097.1.g00660.1.am.mk, Zjn_sc00132.1.g01050.1.sm.mk, Zjn_sc00058.1.g00650.1.am.mkhc, Zjn_sc00058.1.g00790.1.am.mk

MapMan bin: RNA biosynthesis > transcriptional regulation > MYB  transcription factor superfamily > transcription factor (MYB)
Identifier: 15.5.2.1
Parent bin: RNA biosynthesis > transcriptional regulation > MYB  transcription factor superfamily
